Organism: Cnuibacter physcomitrellae. Proteins placed by automatic annotation (unreviewed entries).

Sub-pathway: L-isoleucine from 2-oxobutanoate
Step 1 of 4: acetolactate synthase (EC 2.2.1.6). Genes: B5808_12485 (A0A1X9LS15), B5808_12490 (A0A1X9LV86)
  2 pyruvate + H(+) = (2S)-2-acetolactate + CO2 [RHEA:25249]
Step 2 of 4: ketol-acid reductoisomerase (NADP(+)) (EC 1.1.1.86); ketol-acid reductoisomerase [NAD(P)(+)] (EC 1.1.1.383). Genes: ilvC (B5808_12480, A0A1X9LNT8)
  (2R)-2,3-dihydroxy-3-methylbutanoate + NADP(+) = (2S)-2-acetolactate + NADPH + H(+) [RHEA:22068]
  (2R,3R)-2,3-dihydroxy-3-methylpentanoate + NADP(+) = (S)-2-ethyl-2-hydroxy-3-oxobutanoate + NADPH + H(+) [RHEA:13493]
Step 3 of 4: dihydroxy-acid dehydratase (EC 4.2.1.9). Genes: ilvD (B5808_12495, A0A1X9LPS3)
  (2R)-2,3-dihydroxy-3-methylbutanoate = 3-methyl-2-oxobutanoate + H2O [RHEA:24809]
  (2R,3R)-2,3-dihydroxy-3-methylpentanoate = (S)-3-methyl-2-oxopentanoate + H2O [RHEA:27694]
Step 4 of 4: branched-chain-amino-acid transaminase (EC 2.6.1.42). Genes: B5808_12415 (A0A1X9LL47)
  L-isoleucine + 2-oxoglutarate = (S)-3-methyl-2-oxopentanoate + L-glutamate [RHEA:24801]
  L-leucine + 2-oxoglutarate = 4-methyl-2-oxopentanoate + L-glutamate [RHEA:18321]
  L-valine + 2-oxoglutarate = 3-methyl-2-oxobutanoate + L-glutamate [RHEA:24813]

Pathway: L-isoleucine biosynthesis (amino-acid biosynthesis) in Cnuibacter physcomitrellae.
